Pathway: Carbon fixation in photosynthetic organisms - Tenacibaculum vairaonense
KEGG pathway tvai00710
Organism: Tenacibaculum vairaonense (Prokaryotes > Bacteria > Bacteroidota > Tenacibaculum)
The steps and any description are KEGG's general ones. This genome's genes are matched to them by orthology.
Only part of this genome's gene assignments is listed here.
Class: Metabolism > Energy metabolism

## Reductive pentose phosphate cycle (Calvin cycle) (module M00165, partly present)
Step 1: CO2 + D-Ribulose 1,5-bisphosphate => 3-Phospho-D-glycerate. Reaction R00024.
Step 2: 3-Phospho-D-glycerate => 3-Phospho-D-glyceroyl phosphate. ATP + 3-Phospho-D-glycerate <=> ADP + 3-Phospho-D-glyceroyl phosphate (R01512, EC 2.7.2.3). Catalysed by phosphoglycerate kinase: pgk (T19A02B_2784).
Step 3: 3-Phospho-D-glyceroyl phosphate => D-Glyceraldehyde 3-phosphate. D-Glyceraldehyde 3-phosphate + Orthophosphate + NAD+ <=> 3-Phospho-D-glyceroyl phosphate + NADH + H+ (R01061, EC 1.2.1.12). Catalysed by glyceraldehyde 3-phosphate dehydrogenase (phosphorylating): gap (T19A02B_1747), gapA (T19A02B_1835), gapA (T19A02B_1836).
Step 4: D-Glyceraldehyde 3-phosphate <=> Glycerone phosphate (R01015, EC 5.3.1.1). Catalysed by triosephosphate isomerase (TIM): tpiA (T19A02B_2084).
Step 5: D-Glyceraldehyde 3-phosphate + Glycerone phosphate => D-Fructose 1,6-bisphosphate. D-Fructose 1,6-bisphosphate <=> Glycerone phosphate + D-Glyceraldehyde 3-phosphate (R01068, EC 4.1.2.13). Catalysed by fructose-bisphosphate aldolase, class II: fbaA (T19A02B_3864).
Step 6: D-Fructose 1,6-bisphosphate => D-Fructose 6-phosphate. D-Fructose 1,6-bisphosphate + H2O <=> D-Fructose 6-phosphate + Orthophosphate (R00762, EC 3.1.3.11). Catalysed by fructose-1,6-bisphosphatase I: fbp (T19A02B_3449).
Step 7: D-Fructose 6-phosphate + D-Glyceraldehyde 3-phosphate => D-Erythrose 4-phosphate + D-Xylulose 5-phosphate. Reaction R01067.
Step 8: D-Erythrose 4-phosphate + Glycerone phosphate => Sedoheptulose 1,7-bisphosphate. Sedoheptulose 1,7-bisphosphate <=> Glycerone phosphate + D-Erythrose 4-phosphate (R01829, EC 4.1.2.13). Catalysed by fructose-bisphosphate aldolase, class II: fbaA.
Step 9: From the product of step 7: D-Erythrose 4-phosphate + D-Fructose 6-phosphate => Sedoheptulose 7-phosphate + D-Glyceraldehyde 3-phosphate. Sedoheptulose 7-phosphate + D-Glyceraldehyde 3-phosphate <=> D-Erythrose 4-phosphate + D-Fructose 6-phosphate (R08575, EC 2.2.1.2). Catalysed by transaldolase: tal (T19A02B_1913).
Step 10: From the product of step 8: Sedoheptulose 1,7-bisphosphate => Sedoheptulose 7-phosphate. Reaction R01845.
Step 11: Sedoheptulose 7-phosphate + D-Glyceraldehyde 3-phosphate => D-Ribose 5-phosphate + D-Xylulose 5-phosphate. Reaction R01641.
Step 12: D-Ribose 5-phosphate <=> D-Ribulose 5-phosphate (R01056, EC 5.3.1.6). Catalysed by ribose 5-phosphate isomerase B: rpiB (T19A02B_2979).
Step 13: From the product of step 11: D-Xylulose 5-phosphate => D-Ribulose 5-phosphate. Reaction R01529.
Step 14: D-Ribulose 5-phosphate => D-Ribulose 1,5-bisphosphate. Reaction R01523.

## Further reactions
  Oxaloacetate => (S)-Malate. (S)-Malate + NAD+ <=> Oxaloacetate + NADH + H+ (R00342, EC 1.1.1.37). Catalysed by malate dehydrogenase: mdh (T19A02B_0591).
  Oxaloacetate => Phosphoenolpyruvate. ATP + Oxaloacetate <=> ADP + Phosphoenolpyruvate + CO2 (R00341, EC 4.1.1.49). Catalysed by phosphoenolpyruvate carboxykinase (ATP): pckA (T19A02B_3921).
